Pathway: Cyanoamino acid metabolism - Capnocytophaga endodontalis
KEGG pathway capn00460
Organism: Capnocytophaga endodontalis (Prokaryotes > Bacteria > Bacteroidota > Capnocytophaga)
Genes are placed on KEGG's reference pathway by orthology. The organism may not use every step.
Only part of this genome's gene assignments is listed here.
Class: Metabolism > Metabolism of other amino acids

Reactions
- L-Aspartate => L-Asparagine. ATP + L-Aspartate + Ammonia <=> AMP + Diphosphate + L-Asparagine (R00483, EC 6.3.1.1). Catalysed by aspartate--ammonia ligase: CBG49_07535.
- L-Asparagine => L-Aspartate. L-Asparagine + H2O <=> L-Aspartate + Ammonia (R00485, EC 3.5.1.1). Catalysed by L-asparaginase: CBG49_06540, CBG49_11970.
- 3-Cyano-L-alanine => gamma-Glutamyl-beta-cyanoalanine. 3-Cyano-L-alanine + L-Glutamate <=> gamma-Glutamyl-beta-cyanoalanine + H2O (R03970, EC 2.3.2.2). Catalysed by gamma-glutamyltranspeptidase / glutathione hydrolase: ggt (CBG49_12955).
- 3-Aminopropiononitrile => gamma-Glutamyl-beta-aminopropiononitrile. 3-Aminopropiononitrile + L-Glutamate <=> gamma-Glutamyl-beta-aminopropiononitrile + H2O (R03971, EC 2.3.2.2). Catalysed by gamma-glutamyltranspeptidase / glutathione hydrolase: ggt.
- Dhurrin => (S)-4-Hydroxymandelonitrile. Dhurrin + H2O <=> (S)-4-Hydroxymandelonitrile + beta-D-Glucose (R10035, EC 3.2.1.21). Catalysed by beta-glucosidase: CBG49_00250, CBG49_01745, CBG49_03815, CBG49_06110.
- Glycine <=> L-Serine. 5,10-Methylenetetrahydrofolate + Glycine + H2O <=> Tetrahydrofolate + L-Serine (R00945, EC 2.1.2.1). Catalysed by glycine hydroxymethyltransferase: glyA (CBG49_11925).
- Prunasin => Mandelonitrile. Prunasin + H2O <=> Mandelonitrile + D-Glucose (R02558, EC 3.2.1.21). Catalysed by beta-glucosidase: CBG49_00250, CBG49_01745, CBG49_03815, CBG49_06110.
- Amygdalin => Prunasin. Prunasin + D-Glucose <=> Amygdalin + H2O (R02985, EC 3.2.1.21). Catalysed by beta-glucosidase: CBG49_00250, CBG49_01745, CBG49_03815, CBG49_06110.
- Lotaustralin => (2R)-2-Hydroxy-2-methylbutanenitrile. Lotaustralin + H2O <=> (2R)-2-Hydroxy-2-methylbutanenitrile + beta-D-Glucose (R10039, EC 3.2.1.21). Catalysed by beta-glucosidase: CBG49_00250, CBG49_01745, CBG49_03815, CBG49_06110.
- Linamarin => Acetone cyanohydrin. Linamarin + H2O <=> Acetone cyanohydrin + beta-D-Glucose (R10040, EC 3.2.1.21). Catalysed by beta-glucosidase: CBG49_00250, CBG49_01745, CBG49_03815, CBG49_06110.
